AGORA2 Enterobacter cloacae ERR2221156: Pentose and glucuronate interconversions
Organism: Enterobacter cloacae ERR2221156
14 reactions and 15 genes.

reaction | equation | compartment | EC | gene rule | PMID
A5PISO: arabinose-5-phosphate isomerase | D-ribulose 5-phosphate(2-) ⇌ D-Arabinose 5-phosphate | cytosol | 5.3.1.13 | ERR2221156.contigs.RAST.CDS.4725 | -
ALTRH: altronate hydrolase | D-Altronate → 2-Dehydro-3-deoxy-D-gluconate + H2O | cytosol | 4.2.1.7 | ERR2221156.contigs.RAST.CDS.4634 | -
DDGLK: 2-dehydro-3-deoxygluconokinase | 2-Dehydro-3-deoxy-D-gluconate + ATP → 2-Dehydro-3-deoxy-D-gluconate 6-phosphate + ADP + H+ | cytosol | 2.7.1.178, 2.7.1.45 | ERR2221156.contigs.RAST.CDS.1724 | -
ARAI: L-arabinose isomerase | L-arabinose ⇌ L-Ribulose | cytosol | 5.3.1.4 | ERR2221156.contigs.RAST.CDS.2257 | -
GUI1: glucuronate isomerase (D-glucuronate) | D-glucuronate ⇌ D-Fructuronate | cytosol | 5.3.1.12 | ERR2221156.contigs.RAST.CDS.4635 or ERR2221156.contigs.RAST.CDS.174 | -
MANAO: Mannonate oxidoreductase | D-Mannonate + NAD+ ⇌ D-Fructuronate + H+ + NADH | cytosol | 1.1.1.57 | ERR2221156.contigs.RAST.CDS.2496 or ERR2221156.contigs.RAST.CDS.172 | -
GUI2: glucuronate isomerase (D-galacturonate) | D-Galacturonate ⇌ D-Tagaturonate | cytosol | 5.3.1.12 | ERR2221156.contigs.RAST.CDS.174 or ERR2221156.contigs.RAST.CDS.4635 | -
TAGURr: tagaturonate reductase | D-Altronate + NAD+ ⇌ H+ + NADH + D-Tagaturonate | cytosol | 1.1.1.58 | ERR2221156.contigs.RAST.CDS.535 | -
KG6PDC: 3-keto-L-gulonate 6-phosphate decarboxylase | 3-keto-L-gulonate-6-phosphate + H+ → CO2 + L-Xylulose 5-phosphate | cytosol | 4.1.1.85 | ERR2221156.contigs.RAST.CDS.981 | -
RB5PE: L-ribulose-5-phosphate 3-epimerase | L-Ribulose 5-phosphate ⇌ L-Xylulose 5-phosphate | cytosol | 5.1.3.22, 5.-.-.- | ERR2221156.contigs.RAST.CDS.982 | -
MNNH: D-mannonate hydrolyase | D-Mannonate → 2-Dehydro-3-deoxy-D-gluconate + H2O | cytosol | 4.2.1.8 | ERR2221156.contigs.RAST.CDS.2495 | -
RBP4E: L-ribulose-phosphate 4-epimerase | L-Ribulose 5-phosphate ⇌ D-xylulose 5-phosphate(2-) | cytosol | 5.1.3.4 | ERR2221156.contigs.RAST.CDS.2256 | -
RMK2: Rhamnulokinase | ATP + L-xylulose ⇌ ADP + H+ + L-Xylulose 1-phosphate | cytosol | 2.7.1.5 | ERR2221156.contigs.RAST.CDS.2449 | -
XYLI1: xylose isomerase | aldehydo-D-xylose ⇌ D-xylulose | cytosol | 5.3.1.5 | ERR2221156.contigs.RAST.CDS.477 | -

Genes: ERR2221156.contigs.RAST.CDS.4725, ERR2221156.contigs.RAST.CDS.4634, ERR2221156.contigs.RAST.CDS.2257, ERR2221156.contigs.RAST.CDS.1724, ERR2221156.contigs.RAST.CDS.4635, ERR2221156.contigs.RAST.CDS.174, ERR2221156.contigs.RAST.CDS.981, ERR2221156.contigs.RAST.CDS.2496, ERR2221156.contigs.RAST.CDS.172, ERR2221156.contigs.RAST.CDS.2495, ERR2221156.contigs.RAST.CDS.982, ERR2221156.contigs.RAST.CDS.2256, ERR2221156.contigs.RAST.CDS.2449, ERR2221156.contigs.RAST.CDS.535, ERR2221156.contigs.RAST.CDS.477